AGORA2 Klebsiella oxytoca ERR2221348: Alanine and aspartate metabolism
Organism: Klebsiella oxytoca ERR2221348
11 reactions and 19 genes.
Reactions are grouped by the subsystem they have in other AGORA2 strains.

1. Alanine glyoxylate aminotransferase (irreversible), EC 2.6.1.44
   L-alanine + glyoxylate => Glycine + Pyruvate  (cytoplasm)
   Genes: ERR2221348.contigs.RAST.CDS.2437 and ERR2221348.contigs.RAST.CDS.2437

2. Alanine Racemase, EC 5.1.1.1
   L-alanine <=> D-alanine  (cytoplasm)
   Genes: ERR2221348.contigs.RAST.CDS.3036 or ERR2221348.contigs.RAST.CDS.3714

3. D-alanine--D-alanine ligase (EC 6.3.2.4)
   2 D-alanine + ATP => ADP + D-Alanyl-D-alanine + H+ + phosphate  (cytoplasm)

4. D-Amino acid dehydrogenase, EC 1.4.99.1
   D-alanine + FAD + H2O => FADH2 + Ammonium + Pyruvate  (cytoplasm)
   Genes: ERR2221348.contigs.RAST.CDS.3713

5. Argininosuccinate Lyase, EC 4.3.2.1
   N(omega)-(L-Arginino)succinate <=> L-arginine + Fumarate  (cytoplasm)
   Genes: ERR2221348.contigs.RAST.CDS.896

6. Argininosuccinate Synthase, EC 6.3.4.5
   L-aspartate + ATP + L-citrulline => AMP + N(omega)-(L-Arginino)succinate + H+ + Diphosphate  (cytoplasm)
   Genes: ERR2221348.contigs.RAST.CDS.751

7. Asparagine Synthase (Glutamine-Hydrolysing), EC 6.3.5.4
   L-aspartate + ATP + L-glutamine + H2O => AMP + L-asparagine + L-glutamate + H+ + Diphosphate  (cytoplasm)
   Genes: ERR2221348.contigs.RAST.CDS.2899

8. L-Asparagine Amidohydrolase / Cyanoamino Acid Metabolism / Nitrogen Metabolism Ec:3.5.1.1 Ec:3.5.1.38
   L-asparagine + H2O => L-aspartate + Ammonium  (cytoplasm)
   Genes: ERR2221348.contigs.RAST.CDS.2598

9. asparagine synthetase, EC 6.3.1.1
   L-aspartate + ATP + Ammonium => AMP + L-asparagine + H+ + Diphosphate  (cytoplasm)
   Genes: ERR2221348.contigs.RAST.CDS.1980

10. L-aspartase, EC 4.3.1.1
   L-aspartate => Fumarate + Ammonium  (cytoplasm)
   Genes: ERR2221348.contigs.RAST.CDS.2048

11. Aspartate Transaminase, EC 2.6.1.1
   2-Oxoglutarate + L-aspartate <=> L-glutamate + Oxaloacetate  (cytoplasm)
   Genes: ERR2221348.contigs.RAST.CDS.4929 or ERR2221348.contigs.RAST.CDS.575 or ERR2221348.contigs.RAST.CDS.3500 or ERR2221348.contigs.RAST.CDS.4911 or ERR2221348.contigs.RAST.CDS.26 or ERR2221348.contigs.RAST.CDS.1367 or ERR2221348.contigs.RAST.CDS.3220 or ERR2221348.contigs.RAST.CDS.27 or ERR2221348.contigs.RAST.CDS.1290

Genes: ERR2221348.contigs.RAST.CDS.2437, ERR2221348.contigs.RAST.CDS.3036, ERR2221348.contigs.RAST.CDS.3714, ERR2221348.contigs.RAST.CDS.896, ERR2221348.contigs.RAST.CDS.751, ERR2221348.contigs.RAST.CDS.2899, ERR2221348.contigs.RAST.CDS.1980, ERR2221348.contigs.RAST.CDS.2048, ERR2221348.contigs.RAST.CDS.4929, ERR2221348.contigs.RAST.CDS.575, ERR2221348.contigs.RAST.CDS.3500, ERR2221348.contigs.RAST.CDS.4911, ERR2221348.contigs.RAST.CDS.26, ERR2221348.contigs.RAST.CDS.1367, ERR2221348.contigs.RAST.CDS.3220, ERR2221348.contigs.RAST.CDS.27, ERR2221348.contigs.RAST.CDS.1290, ERR2221348.contigs.RAST.CDS.3713, ERR2221348.contigs.RAST.CDS.2598